Organism: Grifola frondosa. Proteins placed by automatic annotation (unreviewed entries).

Other members. Genes: ada1 (A0H81_08656, A0A1C7M2N2)

Pathway: IMP biosynthesis via salvage pathway (purine metabolism) in Grifola frondosa.
